Pathway: O-Antigen repeat unit biosynthesis - Cutibacterium equinum
KEGG pathway cequ00542
Organism: Cutibacterium equinum (Prokaryotes > Bacteria > Actinomycetota > Cutibacterium)
Derived from the reference map by orthology, which does not show that the pathway is active here.
Class: Metabolism > Glycan biosynthesis and metabolism

O-antigen is a repetitive glycan polymer synthesized as the most variable part in the lipopolysaccharide (LPS) biosynthesis (map00541). Structural diversity of O-antigen repeat units results from genetic diversity as summarized here for completely sequenced Escherichia coli genomes, many of which are for pathogenic strains.

Genes
  O6R08_05650: MraY family glycosyltransferase [K02851; EC 2.7.8.33, 2.7.8.35]
